Glyoxylate Metabolism in Xylophilus ampelinus CCH5 B3
Subsystem of EMBL GEMs Xylophilus ampelinus CCH5 B3, a genome-scale metabolic model of Xylophilus ampelinus CCH5 B3. It holds 3 reactions and 3 genes.
The model file names no subsystems; reactions are grouped by the subsystem or pathway that their identifiers have in BiGG, VMH, KEGG or MetaCyc, so a group may be only a fragment of its pathway.

- 2 Glyoxylate + H+ => 2-Hydroxy-3-oxopropanoate + CO2 in the cytosol. Glyoxalate carboligase (EC 4.1.1.47), encoded by WP_066122708.1.
- Glyoxylate + H+ + NADH => Glycolate + NAD+ in the cytosol. Glycolate dehydrogenase (NAD) (EC 1.1.1.79), encoded by WP_066116674.1 or WP_066119621.1.
- Glyoxylate + H+ + NADPH => Glycolate + NADP+ in the cytosol. Glycolate dehydrogenase (NADP) (EC 1.1.1.79), encoded by WP_066116674.1 or WP_066119621.1.